Other glycan degradation - Pseudocoprococcus catus
KEGG pathway cct00511
Organism: Pseudocoprococcus catus (Prokaryotes > Bacteria > Clostridia > Pseudocoprococcus)
Genes are placed on KEGG's reference pathway by orthology. The organism may not use every step.
Class: Metabolism > Glycan biosynthesis and metabolism

## Genes
* CC1_00820: Beta-galactosidase/beta-glucuronidase [K01190; EC 3.2.1.23]
